Organism: Lactobacillus kalixensis DSM 16043. Proteins placed by automatic annotation (unreviewed entries).

Sub-pathway: menaquinol from 1,4-dihydroxy-2-naphthoate
Step 2 of 2: demethylmenaquinone methyltransferase (EC 2.1.1.163). Genes: menG (FC46_GL001533, A0A0R1UMT6)
  a 2-demethylmenaquinol + S-adenosyl-L-methionine = a menaquinol + S-adenosyl-L-homocysteine + H(+) [RHEA:42640]

Not placed at a step:
Other members. Genes: FC46_GL001531 (A0A0R1UC00), FC46_GL001144 (A0A0R1UDJ2)

Pathway: menaquinone biosynthesis (quinol/quinone metabolism) in Lactobacillus kalixensis DSM 16043.
